LPS core biosynthesis in Simplicispira hankyongi

Class: Bacterial outer membrane biogenesis. Proteins placed by automatic annotation (unreviewed entries).

Member: lipid IVA 3-deoxy-D-manno-octulosonic acid transferase (EC 2.4.99.12). Genes: D3F03_01785 (A0A398CE77)
  lipid IVA (E. coli) + CMP-3-deoxy-beta-D-manno-octulosonate = alpha-Kdo-(2->6)-lipid IVA (E. coli) + CMP + H(+) [RHEA:28066]
